Pantothenate/CoA biosynthesis in Bacterioplanoides SCSIO 12839

Genome GCF_024397975.1 (Gammaproteobacteria); 7 of 13 orthologous groups present.

- PanB, Ketopantoate hydroxymethyltransferase (COG0413; EC 2.1.2.11): KFF03_RS02480 (WP_255858696.1, 268 aa)
  (6R)-5,10-methylene-5,6,7,8-tetrahydrofolate + 3-methyl-2-oxobutanoate + H2O = 2-dehydropantoate + (6S)-5,6,7,8-tetrahydrofolate
- PanE, Ketopantoate reductase (COG1893; EC 1.1.1.169): KFF03_RS03840 (WP_255859008.1, 306 aa), KFF03_RS06520 (WP_255859914.1, 346 aa)
  (R)-pantoate + NADP(+) = 2-dehydropantoate + NADPH + H(+)
- PanD, Aspartate 1-decarboxylase (COG0853; EC 4.1.1.11): KFF03_RS02470 (WP_255858694.1, 126 aa)
  L-aspartate + H(+) = beta-alanine + CO2
- PanC, Pantothenate synthetase (pantoate--beta-alanine ligase, AMP-forming) (COG0414; EC 6.3.2.1): KFF03_RS02475 (WP_255858695.1, 296 aa)
  (R)-pantoate + beta-alanine + ATP = (R)-pantothenate + AMP + diphosphate + H(+)
- CoaBC, Phosphopantothenoylcysteine synthetase (COG0452; EC 4.1.1.36;EC 6.3.2.5): KFF03_RS02175 (WP_255860820.1, 408 aa)
  N-[(R)-4-phosphopantothenoyl]-L-cysteine + H(+) = (R)-4'-phosphopantetheine + CO2; (R)-4'-phosphopantothenate + L-cysteine + CTP = N-[(R)-4-phosphopantothenoyl]-L-cysteine + CMP + diphosphate + H(+)
- CoaD, Phosphopantetheine adenylyltransferase (COG0669; EC 2.7.7.3): KFF03_RS02215 (WP_255858643.1, 160 aa)
  (R)-4'-phosphopantetheine + ATP + H(+) = 3'-dephospho-CoA + diphosphate
- CoaE, Dephospho-CoA kinase (COG0237; EC 2.7.1.24): KFF03_RS14500 (WP_255857631.1, 201 aa)
  3'-dephospho-CoA + ATP = ADP + CoA + H(+)
Not found in this genome: GadA (COG0076), aPPS (COG1701), CoaA (COG1072), PanK (COG5146), PoK (COG1829), CAB4 (COG1019)
